Organism: Streptomyces reniochalinae. Proteins placed by automatic annotation (unreviewed entries).

Sub-pathway: NH(3) and pyruvate from L-alanine
Step 1 of 1: alanine dehydrogenase (EC 1.4.1.1). Genes: ald (DQ392_10325, A0A367ET56), ald (DQ392_00910, A0A367F6I3)
  L-alanine + NAD(+) + H2O = pyruvate + NH4(+) + NADH + H(+) [RHEA:18405]

Pathway: L-alanine degradation via dehydrogenase pathway (amino-acid degradation) in Streptomyces reniochalinae.
